A pathway in Mus musculus.

How the pathway is wired:
- Apoe binds Ldlr (PMID 3283935)
- cholesterol binds Ldlr
- cholesterol is converted to cholesterol (catalysed by ROS; PMID 9054771)
- cholesterol is converted to cholesteryl ester (catalysed by Lcat)
- cholesteryl ester leads to cholesteryl ester (stimulated by CETP)
- Apoc2 stimulates Lpl
- TG is converted to (FA, glycerol) (catalysed by Lpl)

Also drawn, without a connecting line: cholesterol; HDL; VLDL; IDL; LDL; Chylomicron; oxLDL

Members (9): Apoc3, Apoc2, Ldlr, Apoa2, Apoe, Lcat, Apoa1, Lpl, Apob

Compounds: ROS (CHEBI:26523), cholesteryl ester (CHEBI:17002), HDL (CHEBI:39025), cholesterol (HMDB0000067), TG (CHEBI:17855), FA (CHEBI:35366), LDL (CHEBI:39026), VLDL (CHEBI:39027), glycerol (HMDB0000131), oxLDL (CHEBI:60151)

Pathway name: Lipid particles composition
Organism: Mus musculus. WikiPathways WP3601.
This pathway was inferred from Homo sapiens pathway WP3601.gpml (WP3601_r137976) with a 88.0% conversion rate.
Classified as: lipid metabolic pathway

This particle describes the chemical composition of various lipid particles. See also WP430 for a basic overview of cholesterol synthesis, and for the disease related to the lipoproteins in this pathway see WP4522.

Additional sources
A. Goldberg, Overview of Lipid Metabolism, 2015..

Diagram labels: aka LDL1; aka LDL2
References:
- Steinberg D (1997) Lewis A. Conner Memorial Lecture. Oxidative modification of LDL and atherogenesis. Circulation. PMID 9054771
- Mahley RW (1988) Apolipoprotein E: cholesterol transport protein with expanding role in cell biology. Science. PMID 3283935